A KEGG organism pathway
Organism: Mycobacterium kiyosense (Prokaryotes > Bacteria > Actinomycetota > Mycobacterium)
Projected from a reference pathway through KEGG orthologs, so not all of it need apply to this organism.
Only part of this genome's gene assignments is listed here.

Reactions
L-Tyrosine <=> 3-(4-Hydroxyphenyl)pyruvate. L-Tyrosine + 2-Oxoglutarate <=> 3-(4-Hydroxyphenyl)pyruvate + L-Glutamate (R00734, EC 2.6.1.9). Catalysed by histidinol-phosphate aminotransferase: pat_1 (IWGMT90018_06950), IWGMT90018_24470, hisC (IWGMT90018_33510), pat_2 (IWGMT90018_61010).
Prephenate => 3-(4-Hydroxyphenyl)pyruvate. Prephenate + NAD+ <=> 3-(4-Hydroxyphenyl)pyruvate + CO2 + NADH + H+ (R01728, EC 1.3.1.12). Catalysed by prephenate dehydrogenase: tyrA (IWGMT90018_60770).

Name of this pathway: Novobiocin biosynthesis - Mycobacterium kiyosense
KEGG pathway mky00401
Class: Metabolism > Biosynthesis of other secondary metabolites
